Pathway: beta-Lactam resistance - Neomoorella humiferrea
KEGG pathway mhui01501
Organism: Neomoorella humiferrea (Prokaryotes > Bacteria > Clostridia > Neomoorella)
Genes are placed on KEGG's reference pathway by orthology. The organism may not use every step.
Only part of this genome's gene assignments is listed here.
Class: Human Diseases > Drug resistance: antimicrobial

Interactions and regulation (reference wiring, genes placed by orthology):
Key: -> activation, -| inhibition, => induced expression, =| repressed expression, --- binding, -+- dissociation, ..> indirect effect, -/- lost interaction, ... state change.
beta-Lactam antibiotics -| mtgA; mrdA; the complex of swrC + macA_1/macA_2

Genes:
macA_1 (MHLNE_24200): membrane fusion protein, multidrug efflux system [K03585]
macA_2 (MHLNE_24500): membrane fusion protein, multidrug efflux system [K03585]
mtgA (MHLNE_17330): penicillin-binding protein 1A [K05366; EC 2.4.99.28, 3.4.16.4]
mrdA (MHLNE_05350): penicillin-binding protein 2 [K05515; EC 3.4.16.4]
swrC (MHLNE_24490): multidrug efflux pump [K18138]
